Pyridoxal phosphate biosynthesis in Halothermothrix orenii H 168

Genome GCF_000020485.1 (Clostridia); 3 of 8 orthologous groups present.

- PdxB, 4-phosphoerythronate dehydrogenase (COG1052; EC 1.1.1.290): HORE_RS11315 (WP_041606129.1, 330 aa)
  4-phospho-D-erythronate + NAD(+) = (R)-3-hydroxy-2-oxo-4-phosphooxybutanoate + NADH + H(+)
- dxs, Deoxyxylulose-5-phosphate synthase (COG1154; EC 2.2.1.7): HORE_RS03480 (WP_012635598.1, 636 aa)
  D-glyceraldehyde 3-phosphate + pyruvate + H(+) = 1-deoxy-D-xylulose 5-phosphate + CO2
- pdxK, Pyridoxal/pyridoxine/pyridoxamine kinase (COG2240; EC 2.7.1.35): HORE_RS02195 (WP_012635357.1, 290 aa)
  pyridoxal + ATP = pyridoxal 5'-phosphate + ADP + H(+)
Not found in this genome: pdxA (COG1995), pdxJ (COG0854), pdxH (COG0259), SNZ1 (COG0214), SNZ2 (COG0311)
